Organism: Xanthomonas albilineans GPE PC73. Proteins placed by automatic annotation (unreviewed entries).

Sub-pathway: CoA from (R)-pantothenate
Step 1 of 5: pantothenate kinase (EC 2.7.1.33). Genes: coaX (XALc_0252, D2UAY3)
  (R)-pantothenate + ATP = (R)-4'-phosphopantothenate + ADP + H(+) [RHEA:16373]
Step 3 of 5: phosphopantothenoylcysteine decarboxylase (EC 4.1.1.36); phosphopantothenate--cysteine ligase (CTP) (EC 6.3.2.5). Genes: coaBC (XALc_0373, D2UBD3)
  N-[(R)-4-phosphopantothenoyl]-L-cysteine + H(+) = (R)-4'-phosphopantetheine + CO2 [RHEA:16793]
  (R)-4'-phosphopantothenate + L-cysteine + CTP = N-[(R)-4-phosphopantothenoyl]-L-cysteine + CMP + diphosphate + H(+) [RHEA:19397]
Step 4 of 5: pantetheine-phosphate adenylyltransferase (EC 2.7.7.3). Genes: coaD (XALc_1943, D2UE34)
  (R)-4'-phosphopantetheine + ATP + H(+) = 3'-dephospho-CoA + diphosphate [RHEA:19801]
Step 5 of 5: dephospho-CoA kinase (EC 2.7.1.24). Genes: coaE (XALc_0663, D2UBN0)
  3'-dephospho-CoA + ATP = ADP + CoA + H(+) [RHEA:18245]

Pathway: coenzyme A biosynthesis (cofactor biosynthesis) in Xanthomonas albilineans GPE PC73.
